Organism: Luteimonas salinisoli. Proteins placed by automatic annotation (unreviewed entries).

Member: aconitate hydratase (EC 4.2.1.3); 2-methylcitrate dehydratase (EC 4.2.1.79). Genes: H0E84_14710 (A0A853JGA5)
  citrate = D-threo-isocitrate [RHEA:10336]
  (2S,3S)-2-methylcitrate = 2-methyl-cis-aconitate + H2O [RHEA:17725]
Member: methylisocitrate lyase (EC 4.1.3.30). Genes: prpB (H0E84_14750, A0A853JGD9)
  (2S,3R)-3-hydroxybutane-1,2,3-tricarboxylate = pyruvate + succinate [RHEA:16809]

Pathway: propanoate degradation (organic acid metabolism) in Luteimonas salinisoli.
